Organism: Rhinoptilus africanus. Proteins placed by automatic annotation (unreviewed entries).

Sub-pathway: selenocysteinyl-tRNA(Sec) from L-seryl-tRNA(Sec) (archaeal/eukaryal route)
Step 2 of 2: O-phospho-L-seryl-tRNA(Sec):L-selenocysteinyl-tRNA synthase (EC 2.9.1.2). Genes: Sepsecs (RHIAFR_R00783, A0A7L1INX8)
  O-phospho-L-seryl-tRNA(Sec) + selenophosphate + H2O = L-selenocysteinyl-tRNA(Sec) + 2 phosphate [RHEA:25041]

Pathway: selenocysteinyl-tRNA(Sec) biosynthesis (aminoacyl-trna biosynthesis) in Rhinoptilus africanus.
